Clusters of the STRING functional association network
Organism: Streptomyces seoulensis
Each line gives the genes, then the name.

cpdA, GCA_000725795_00981, D0Z67_08045, D0Z67_08040, D0Z67_08035 -> Mixed, incl. Cyclic-nucleotide phosphodiesterase activity, and Positive regulation of single-species biofilm formation
D0Z67_12840, D0Z67_12835, D0Z67_12825, D0Z67_00875, D0Z67_00870 -> Mixed, incl. Regulation of nuclease activity, and AAA domain
D0Z67_14885, D0Z67_14880, D0Z67_14365, GCA_000725795_00316, D0Z67_13985, D0Z67_13980, D0Z67_13975, D0Z67_13970, D0Z67_13965, D0Z67_13960, D0Z67_13950, D0Z67_13945, D0Z67_13940, GCA_000725795_00327, D0Z67_28230, D0Z67_28235, D0Z67_01530, D0Z67_01525, D0Z67_01520, GCA_000725795_03351, D0Z67_22580, D0Z67_22585, D0Z67_22595, D0Z67_22600, D0Z67_22605, D0Z67_10255, D0Z67_10260, D0Z67_10265, D0Z67_10270, D0Z67_23555, D0Z67_23560, D0Z67_23565, D0Z67_23570, D0Z67_23575, D0Z67_06905, D0Z67_06910, D0Z67_22020, D0Z67_22025, D0Z67_22030 -> Mixed, incl. Siderophore biosynthetic process, and L-lysine 6-monooxygenase/L-ornithine 5-monooxygenase
D0Z67_14885, D0Z67_14880, D0Z67_14365, GCA_000725795_00316, D0Z67_13985, D0Z67_13980, D0Z67_13975, D0Z67_13970, D0Z67_13965, D0Z67_13960, D0Z67_13950, D0Z67_13945, D0Z67_13940, GCA_000725795_00327, D0Z67_28230, D0Z67_28235, D0Z67_01530, D0Z67_01525, D0Z67_01520, D0Z67_10255, D0Z67_10260, D0Z67_10265, D0Z67_10270, D0Z67_23555, D0Z67_23560, D0Z67_23565, D0Z67_23570, D0Z67_23575, D0Z67_06905, D0Z67_06910, D0Z67_22020, D0Z67_22025, D0Z67_22030 -> Mixed, incl. Siderophore biosynthetic process, and L-lysine 6-monooxygenase/L-ornithine 5-monooxygenase
GCA_000725795_00316, D0Z67_13985, D0Z67_13980, D0Z67_13975, D0Z67_13970, D0Z67_13965, D0Z67_13960, D0Z67_13950, D0Z67_13945, D0Z67_13940, GCA_000725795_00327, D0Z67_10255, D0Z67_10260, D0Z67_10265, D0Z67_10270, D0Z67_23555, D0Z67_23560, D0Z67_23565, D0Z67_23570, D0Z67_23575, D0Z67_06905, D0Z67_06910, D0Z67_22020, D0Z67_22025, D0Z67_22030 -> Mixed, incl. Siderophore biosynthetic process, and L-lysine 6-monooxygenase/L-ornithine 5-monooxygenase
D0Z67_10255, D0Z67_10260, D0Z67_10265, D0Z67_10270, D0Z67_23555, D0Z67_23560, D0Z67_23565, D0Z67_23570, D0Z67_23575, D0Z67_06905, D0Z67_06910, D0Z67_22020, D0Z67_22025, D0Z67_22030 -> Mixed, incl. Siderophore biosynthetic process, and L-lysine 6-monooxygenase/L-ornithine 5-monooxygenase
D0Z67_10255, D0Z67_10260, D0Z67_10265, D0Z67_10270, D0Z67_06905, D0Z67_22025, D0Z67_22030 -> Biosynthesis of various secondary metabolites - part 3, and L-lysine 6-monooxygenase/L-ornithine 5-monooxygenase
D0Z67_23555, D0Z67_23560, D0Z67_23565, D0Z67_23570, D0Z67_23575 -> IucA / IucC family, and Magnesium chelatase activity
GCA_000725795_00316, D0Z67_13985, D0Z67_13980, D0Z67_13975, D0Z67_13970, D0Z67_13965, D0Z67_13960, D0Z67_13950, D0Z67_13945, D0Z67_13940, GCA_000725795_00327 -> Mostly uncharacterized, incl. Penicillin/GL-7-ACA/AHL acylase, and Short repeat of unknown function (DUF308)
D0Z67_13985, D0Z67_13980, D0Z67_13975, D0Z67_13970, D0Z67_13965, D0Z67_13960 -> Mixed, incl. Penicillin/GL-7-ACA/AHL acylase, and Short repeat of unknown function (DUF308)
D0Z67_14885, D0Z67_14880, D0Z67_01530, D0Z67_01525, D0Z67_01520 -> Mixed, incl. Methyltransferase HemK-like, and Protein of unknown function DUF2252
GCA_000725795_03351, D0Z67_22580, D0Z67_22585, D0Z67_22595, D0Z67_22600, D0Z67_22605 -> Mixed, incl. Siderophore biosynthesis protein domain, and Acetyltransferase (GNAT) domain
rnhA, D0Z67_22060, D0Z67_22065, D0Z67_22070, rnhB -> DNA replication, removal of RNA primer, and Phosphoglycerate mutase activity
D0Z67_08850, D0Z67_08845, D0Z67_08840, D0Z67_07980, D0Z67_07975, D0Z67_07970, ugpC, D0Z67_17490, D0Z67_17485, D0Z67_17480, D0Z67_17475, D0Z67_19585, D0Z67_19590, D0Z67_19595, D0Z67_25095, D0Z67_22875, ngcE, D0Z67_22885, D0Z67_22890, D0Z67_22895, D0Z67_23220, D0Z67_23225, D0Z67_23230, D0Z67_23235, mgt, D0Z67_23245, D0Z67_26410, D0Z67_26415, D0Z67_26420, D0Z67_26590, D0Z67_26595, D0Z67_26600, D0Z67_26605, D0Z67_26610, D0Z67_26615, D0Z67_10335, D0Z67_10340, D0Z67_10345, D0Z67_10970, D0Z67_10975, D0Z67_10980, D0Z67_24455, D0Z67_24460, D0Z67_24465, D0Z67_24470, D0Z67_24475, D0Z67_24480, D0Z67_24485, D0Z67_24495, D0Z67_24285, D0Z67_24290, D0Z67_24295 -> MetI-like superfamily, and Bacterial extracellular solute-binding protein
D0Z67_08850, D0Z67_08845, D0Z67_08840, D0Z67_07980, D0Z67_07975, D0Z67_07970, ugpC, D0Z67_17490, D0Z67_17485, D0Z67_17480, D0Z67_17475, D0Z67_19585, D0Z67_19590, D0Z67_19595, D0Z67_25095, D0Z67_22875, ngcE, D0Z67_22885, D0Z67_22890, D0Z67_22895, D0Z67_23220, D0Z67_23225, D0Z67_23230, D0Z67_23235, mgt, D0Z67_23245, D0Z67_26410, D0Z67_26415, D0Z67_26420, D0Z67_26590, D0Z67_26595, D0Z67_26600, D0Z67_26605, D0Z67_26610, D0Z67_26615, D0Z67_10335, D0Z67_10340, D0Z67_10345, D0Z67_10970, D0Z67_10975, D0Z67_10980, D0Z67_24285, D0Z67_24290, D0Z67_24295 -> MetI-like superfamily, and Bacterial extracellular solute-binding protein
D0Z67_08850, D0Z67_08845, D0Z67_08840, D0Z67_07980, D0Z67_07975, D0Z67_07970, ugpC, D0Z67_17490, D0Z67_17485, D0Z67_17480, D0Z67_17475, D0Z67_19585, D0Z67_19590, D0Z67_19595, D0Z67_25095, D0Z67_22875, ngcE, D0Z67_22885, D0Z67_22890, D0Z67_22895, D0Z67_26410, D0Z67_26415, D0Z67_26420, D0Z67_26590, D0Z67_26595, D0Z67_26600, D0Z67_26605, D0Z67_26610, D0Z67_26615, D0Z67_10335, D0Z67_10340, D0Z67_10345, D0Z67_10970, D0Z67_10975, D0Z67_10980, D0Z67_24285, D0Z67_24290, D0Z67_24295 -> Mixed, incl. Bacterial extracellular solute-binding protein, and ABC-type maltose transporter activity
D0Z67_08850, D0Z67_08845, D0Z67_08840, D0Z67_07980, D0Z67_07975, D0Z67_07970, ugpC, D0Z67_17490, D0Z67_17485, D0Z67_17480, D0Z67_17475, D0Z67_19585, D0Z67_19590, D0Z67_19595, D0Z67_25095, D0Z67_22875, ngcE, D0Z67_22885, D0Z67_22890, D0Z67_22895, D0Z67_26410, D0Z67_26415, D0Z67_26420, D0Z67_10335, D0Z67_10340, D0Z67_10345, D0Z67_10970, D0Z67_10975, D0Z67_10980, D0Z67_24285, D0Z67_24290, D0Z67_24295 -> Mixed, incl. Bacterial extracellular solute-binding protein, and ABC-type maltose transporter activity
D0Z67_08850, D0Z67_08845, D0Z67_08840, D0Z67_07980, D0Z67_07975, D0Z67_07970, ugpC, D0Z67_17490, D0Z67_17485, D0Z67_17480, D0Z67_17475, D0Z67_19585, D0Z67_19590, D0Z67_19595, D0Z67_25095, D0Z67_26410, D0Z67_26415, D0Z67_26420, D0Z67_10335, D0Z67_10340, D0Z67_10345, D0Z67_10970, D0Z67_10975, D0Z67_10980, D0Z67_24285, D0Z67_24290, D0Z67_24295 -> Bacterial extracellular solute-binding protein, and ABC-type maltose transporter activity
D0Z67_08850, D0Z67_08845, D0Z67_08840, D0Z67_07980, D0Z67_07975, D0Z67_07970, ugpC, D0Z67_19585, D0Z67_19590, D0Z67_19595, D0Z67_26410, D0Z67_26415, D0Z67_26420, D0Z67_10335, D0Z67_10340, D0Z67_10345, D0Z67_24285, D0Z67_24290, D0Z67_24295 -> ABC-type maltose transporter activity, and Bacterial extracellular solute-binding protein
D0Z67_07980, D0Z67_07975, D0Z67_07970, ugpC, D0Z67_19585, D0Z67_19590, D0Z67_19595, D0Z67_10335, D0Z67_10340, D0Z67_10345, D0Z67_24285, D0Z67_24290, D0Z67_24295 -> ABC-type maltose transporter activity, and Bacterial extracellular solute-binding protein
D0Z67_07980, D0Z67_07975, D0Z67_07970, ugpC, D0Z67_19585, D0Z67_19590, D0Z67_19595 -> Mixed, incl. ABC-type maltose transporter activity, and TOBE domain
D0Z67_22875, ngcE, D0Z67_22885, D0Z67_22890, D0Z67_22895 -> Mixed, incl. F5/8 type C domain, and MarR family
D0Z67_26590, D0Z67_26595, D0Z67_26600, D0Z67_26605, D0Z67_26610 -> Mixed, incl. Protein of unknown function (DUF1343), and ABC-type maltose transporter activity
D0Z67_23220, D0Z67_23225, D0Z67_23230, D0Z67_23235, mgt -> Mixed, incl. Glycosyltransferase family 28 C-terminal domain, and Phosphotransferase enzyme family
D0Z67_24470, D0Z67_24475, D0Z67_24480, D0Z67_24485, D0Z67_24495 -> Mixed, incl. Pectate lyase superfamily protein, and ABC-type maltose transporter activity
D0Z67_06380, D0Z67_06375, D0Z67_06370, D0Z67_06365, D0Z67_06360 -> Mixed, incl. L-threonine 3-dehydrogenase activity, and TerD domain
D0Z67_09080, amt, glnE, amt-2, D0Z67_21070, glnD, D0Z67_06955, GCA_000725795_04778, D0Z67_06965, D0Z67_06970, D0Z67_06975, rbsK-2, D0Z67_06985, D0Z67_06990 -> Mixed, incl. Site of DNA damage, and Regulation of nitrogen utilization
D0Z67_06965, D0Z67_06970, D0Z67_06975, D0Z67_06985, D0Z67_06990 -> ADP-ribosylation/Crystallin J1, and C-C_Bond_Lyase of the TIM-Barrel fold
D0Z67_09080, amt, amt-2, D0Z67_21070, glnD -> Regulation of nitrogen utilization, and Ammonia transport
D0Z67_15240, D0Z67_13635, D0Z67_13630, D0Z67_08590, D0Z67_08585, D0Z67_08580, D0Z67_08485, D0Z67_08480, D0Z67_08475, D0Z67_08470, D0Z67_08465, D0Z67_08460, D0Z67_08455, D0Z67_08450, D0Z67_08440, D0Z67_13035, D0Z67_13030, D0Z67_11775, tam, D0Z67_11765, D0Z67_02155, D0Z67_19385, D0Z67_19390, D0Z67_19395, D0Z67_19400, D0Z67_20150, D0Z67_20155, D0Z67_20160, D0Z67_20165, D0Z67_20170, D0Z67_20175, D0Z67_20180, D0Z67_20185, D0Z67_20190, D0Z67_20195, D0Z67_25470, D0Z67_22925, D0Z67_22930, GCA_000725795_03424, D0Z67_11000, D0Z67_11005, D0Z67_06635, D0Z67_06640, D0Z67_06645, D0Z67_06650, D0Z67_06660, D0Z67_06670, psuG, D0Z67_06680, D0Z67_07145, D0Z67_07150, D0Z67_07155, D0Z67_07160, D0Z67_22055 -> Mixed, incl. TerD domain, and Mitochondrial biogenesis AIM24
D0Z67_15240, D0Z67_08485, D0Z67_08480, D0Z67_08475, D0Z67_08470, D0Z67_08465, D0Z67_08460, D0Z67_08455, D0Z67_08450, D0Z67_08440, D0Z67_13035, D0Z67_13030, D0Z67_02155, D0Z67_19385, D0Z67_19390, D0Z67_19395, D0Z67_19400, D0Z67_20150, D0Z67_20155, D0Z67_20160, D0Z67_20165, D0Z67_20170, D0Z67_20175, D0Z67_20180, D0Z67_20185, D0Z67_20190, D0Z67_20195, D0Z67_25470, D0Z67_06635, D0Z67_06640, D0Z67_06645, D0Z67_06650, D0Z67_06660, D0Z67_06670, psuG, D0Z67_06680, D0Z67_22055 -> Mixed, incl. TerD domain, and Mitochondrial biogenesis AIM24
D0Z67_15240, D0Z67_08485, D0Z67_08480, D0Z67_08475, D0Z67_08470, D0Z67_08465, D0Z67_08460, D0Z67_08455, D0Z67_08450, D0Z67_08440, D0Z67_13035, D0Z67_13030, D0Z67_02155, D0Z67_19385, D0Z67_19390, D0Z67_19395, D0Z67_19400, D0Z67_20150, D0Z67_20155, D0Z67_20160, D0Z67_20165, D0Z67_20170, D0Z67_20175, D0Z67_20180, D0Z67_20185, D0Z67_20190, D0Z67_20195, D0Z67_25470, D0Z67_06645, D0Z67_06650, D0Z67_22055 -> Mixed, incl. TerD domain, and Mitochondrial biogenesis AIM24
D0Z67_15240, D0Z67_08485, D0Z67_08480, D0Z67_08475, D0Z67_08470, D0Z67_08465, D0Z67_08460, D0Z67_08455, D0Z67_08450, D0Z67_08440, D0Z67_13035, D0Z67_13030, D0Z67_02155, D0Z67_19385, D0Z67_19390, D0Z67_19395, D0Z67_19400, D0Z67_25470, D0Z67_06645, D0Z67_06650, D0Z67_22055 -> TerD domain, and Mitochondrial biogenesis AIM24
D0Z67_15240, D0Z67_08485, D0Z67_08480, D0Z67_08475, D0Z67_08470, D0Z67_08465, D0Z67_08460, D0Z67_08455, D0Z67_08450, D0Z67_08440, D0Z67_02155, D0Z67_25470, D0Z67_06645, D0Z67_06650, D0Z67_22055 -> TerD domain, and TerB-like
D0Z67_08455, D0Z67_08450, D0Z67_08440, D0Z67_06645, D0Z67_06650 -> TerD domain, and C-C_Bond_Lyase of the TIM-Barrel fold
D0Z67_08485, D0Z67_08480, D0Z67_08475, D0Z67_08470, D0Z67_08465, D0Z67_08460 -> TerD domain, and Protein of unknown function DUF3052
rsmG, D0Z67_14570, D0Z67_14565, smc, D0Z67_07100, D0Z67_29435, D0Z67_29440, D0Z67_21705, der, cmk, D0Z67_05715, D0Z67_05720, scpB, D0Z67_05730, D0Z67_05735, D0Z67_05740, D0Z67_24275, GCA_000725795_05843 -> Mixed, incl. Chromosome segregation, and AAA domain
D0Z67_20150, D0Z67_20155, D0Z67_20160, D0Z67_20165, D0Z67_20170, D0Z67_20175, D0Z67_20180, D0Z67_20185, D0Z67_20190, D0Z67_20195 -> Mixed, incl. Mitochondrial biogenesis AIM24, and Domain of unknown function (DUF3817)
D0Z67_20155, D0Z67_20160, D0Z67_20165, D0Z67_20170, D0Z67_20175 -> Mitochondrial biogenesis AIM24, and MTH1187/YkoF-like
smc, der, cmk, D0Z67_05720, scpB, D0Z67_05730 -> Mixed, incl. Chromosome partition, and Cytidylate kinase
